Longevity regulating pathway - Nomascus leucogenys (northern white-cheeked gibbon)
KEGG pathway nle04211
Organism: Nomascus leucogenys (northern white-cheeked gibbon) (Eukaryotes > Animals > Mammals > Primates)
Genes are placed on KEGG's reference pathway by orthology. The organism may not use every step.
Class: Organismal Systems > Aging

Interactions and regulation (reference wiring, genes placed by orthology):
  Key: -> activation, -| inhibition, => induced expression, =| repressed expression, --- binding, -+- dissociation, ..> indirect effect, -/- lost interaction, ... state change.
  KL -| INSR; IRS1/IRS2/IRS4
  INSR -> IRS1/IRS2/IRS4
  IRS1/IRS2/IRS4 -> PIK3CD group (PIK3CD, PIK3CB, PIK3CA, PIK3R3, PIK3R2, PIK3R1)
  PIK3CD group -> Phosphatidylinositol-3,4,5-trisphosphate
  Phosphatidylinositol-3,4,5-trisphosphate -> AKT1/AKT2/AKT3
  AKT1/AKT2/AKT3 -> ADCY1 group (ADCY1, ADCY2, ADCY3, ADCY4, ADCY5, ADCY6, ADCY7, ADCY8, ADCY9)
  AKT1/AKT2/AKT3 -> MTOR/RPTOR/AKT1S1 (phosphorylation)
  AKT1/AKT2/AKT3 -| the complex of 100604902 [TSC2]/115831278 [TSC2] + TSC1
  AKT1/AKT2/AKT3 -| FOXO1/FOXO3 (phosphorylation)
  ADCY1 group -> 3',5'-Cyclic AMP
  3',5'-Cyclic AMP -> PRKACA/PRKACB/PRKACG
  PRKACA/PRKACB/PRKACG -| FOXO1/FOXO3 (phosphorylation)
  PRKACA/PRKACB/PRKACG => EHMT1/EHMT2
  FOXO1/FOXO3 => SOD2; CAT; ATG5
  the complex of 100604902 [TSC2]/115831278 [TSC2] + TSC1 -| RHEB
  RHEB -> MTOR/RPTOR/AKT1S1
  MTOR/RPTOR/AKT1S1 -> RPS6KB1/RPS6KB2 (phosphorylation)
  MTOR/RPTOR/AKT1S1 -| the complex of ULK1 + RB1CC1 + ATG13 + ATG101/100584377 [ATG101]; EIF4EBP1 (phosphorylation)
  EIF4EBP1 -| EIF4E1B/EIF4E2/EIF4E
  INS -> INSR
  IGF1 -> IGF1R
  IGF1R -> HRAS/KRAS/NRAS
  HRAS/KRAS/NRAS -> PIK3CD group
  KL -| IGF1R
  Sirolimus -> MTOR/RPTOR/AKT1S1
  ADIPOQ -> ADIPOR1/ADIPOR2
  ADIPOR1/ADIPOR2 -> APPL1
  APPL1 -> Calcium cation
  Calcium cation -> CAMKK2
  CAMKK2 -> PRKAA2 group (PRKAA2, PRKAA1, PRKAB2, PRKAB1, PRKAG2, PRKAG3, PRKAG1); CAMK4 (phosphorylation)
  PRKAA2 group -> the complex of 100604902 [TSC2]/115831278 [TSC2] + TSC1 (phosphorylation)
  PRKAA2 group -> NAD+
  PRKAA2 group -| MTOR/RPTOR/AKT1S1
  PRKAA2 group -> FOXO1/FOXO3
  NAD+ -> SIRT1
  SIRT1 -> PPARGC1A; FOXO1/FOXO3
  SIRT1 -| BAX; TP53; NFKB1/RELA; PPARG
  CAMK4 => PPARGC1A (indirect effect)
  Metformin -> PRKAA2 group (indirect effect)
  Metformin -| MTOR/RPTOR/AKT1S1 (indirect effect)
  AMP -> STK11 (indirect effect)
  STK11 -> PRKAA2 group (phosphorylation)
  TP53 => SESN3/SESN1/SESN2
  SESN3/SESN1/SESN2 -> PRKAA2 group
  Resveratrol -> SIRT1 (indirect effect)

Genes:
  PIK3CD (100580872): phosphatidylinositol 4,5-bisphosphate 3-kinase catalytic subunit delta isoform isoform X1 [K00922; EC 2.7.1.153]
  PIK3CB (100584384): phosphatidylinositol 4,5-bisphosphate 3-kinase catalytic subunit beta isoform isoform X1 [K00922; EC 2.7.1.153]
  PIK3CA (100588218): phosphatidylinositol 4,5-bisphosphate 3-kinase catalytic subunit alpha isoform [K00922; EC 2.7.1.153]
  BAX (100593013): apoptosis regulator BAX isoform X1 [K02159]
  NFKB1 (100581655): nuclear factor NF-kappa-B p105 subunit isoform X1 [K02580]
  PIK3R3 (100591270): phosphatidylinositol 3-kinase regulatory subunit gamma isoform X1 [K02649]
  PIK3R2 (100599301): phosphatidylinositol 3-kinase regulatory subunit beta [K02649]
  PIK3R1 (100605788): phosphatidylinositol 3-kinase regulatory subunit alpha isoform X1 [K02649]
  HRAS (100595274): GTPase HRas isoform X1 [K02833]
  EIF4E1B (100581346): eukaryotic translation initiation factor 4E type 1B isoform X1 [K03259]
  EIF4E2 (100593960): eukaryotic translation initiation factor 4E type 2 isoform X1 [K03259]
  EIF4E (100597388): eukaryotic translation initiation factor 4E isoform X1 [K03259]
  CAT (100584637): catalase [K03781; EC 1.11.1.6]
  PRKACA (100579779): cAMP-dependent protein kinase catalytic subunit alpha [K04345; EC 2.7.11.11]
  PRKACB (100583577): cAMP-dependent protein kinase catalytic subunit beta isoform X8 [K04345; EC 2.7.11.11]
  PRKACG (100607741): LOW QUALITY PROTEIN: cAMP-dependent protein kinase catalytic subunit gamma [K04345; EC 2.7.11.11]
  ATF4 (100588160): cyclic AMP-dependent transcription factor ATF-4 [K04374]
  ATF2 (100582751): cyclic AMP-dependent transcription factor ATF-2 isoform X1 [K04450]
  TP53 (100583326): cellular tumor antigen p53 [K04451]
  AKT1 (100587109): RAC-alpha serine/threonine-protein kinase [K04456; EC 2.7.11.1]
  AKT2 (100587864): RAC-beta serine/threonine-protein kinase isoform X1 [K04456; EC 2.7.11.1]
  AKT3 (100604331): RAC-gamma serine/threonine-protein kinase isoform X1 [K04456; EC 2.7.11.1]
  INS (100586809): insulin isoform X2 [K04526]
  INSR (100597533): insulin receptor isoform X1 [K04527; EC 2.7.10.1]
  SOD2 (100585174): superoxide dismutase [Mn], mitochondrial [K04564; EC 1.15.1.1]
  RPS6KB1 (100593862): ribosomal protein S6 kinase beta-1 isoform X1 [K04688; EC 2.7.11.1]
  RPS6KB2 (100606492): ribosomal protein S6 kinase beta-2 isoform X1 [K04688; EC 2.7.11.1]
  RELA (100588439): transcription factor p65 [K04735]
  IGF1R (100593288): insulin-like growth factor 1 receptor isoform X1 [K05087; EC 2.7.10.1]
  IGF1 (100595306): insulin-like growth factor I isoform X3 [K05459]
  CAMK4 (100583900): calcium/calmodulin-dependent protein kinase type IV [K05869; EC 2.7.11.17]
  CREB1 (100586647): cyclic AMP-responsive element-binding protein 1 isoform X2 [K05870]
  IRS2 (100583956): insulin receptor substrate 2 [K07187]
  PRKAA2 (100582042): 5'-AMP-activated protein kinase catalytic subunit alpha-2 isoform X1 [K07198; EC 2.7.11.31]
  PRKAA1 (100595096): 5'-AMP-activated protein kinase catalytic subunit alpha-1 isoform X1 [K07198; EC 2.7.11.31]
  PRKAB2 (100597131): 5'-AMP-activated protein kinase subunit beta-2 [K07199]
  PRKAB1 (100600676): 5'-AMP-activated protein kinase subunit beta-1 [K07199]
  PRKAG2 (100598921): 5'-AMP-activated protein kinase subunit gamma-2 isoform X3 [K07200]
  PRKAG3 (100606474): 5'-AMP-activated protein kinase subunit gamma-3 [K07200]
  PRKAG1 (100607037): 5'-AMP-activated protein kinase subunit gamma-1 [K07200]
  FOXO1 (100594615): forkhead box protein O1 [K07201]
  PPARGC1A (100589460): peroxisome proliferator-activated receptor gamma coactivator 1-alpha isoform X1 [K07202]
  MTOR (100594291): serine/threonine-protein kinase mTOR isoform X1 [K07203; EC 2.7.11.1]
  RPTOR (100587259): regulatory-associated protein of mTOR [K07204]
  EIF4EBP1 (105740136): eukaryotic translation initiation factor 4E-binding protein 1 [K07205]
  TSC1 (100587112): hamartin isoform X2 [K07206]
  100604902: tuberin isoform X1 [K07207]
  115831278: tuberin isoform X1 [K07207]
  RHEB (100598486): GTP-binding protein Rheb [K07208]
  ADIPOQ (100599297): adiponectin [K07296]
  ADIPOR1 (100596078): adiponectin receptor protein 1 [K07297]
  ADIPOR2 (100598273): adiponectin receptor protein 2 isoform X1 [K07297]
  STK11 (100602473): serine/threonine-protein kinase STK11 isoform X1 [K07298; EC 2.7.11.1]
  CAMKK2 (100590503): calcium/calmodulin-dependent protein kinase kinase 2 isoform X1 [K07359; EC 2.7.11.17]
  KRAS (100593773): GTPase KRas isoform X1 [K07827]
  NRAS (100592103): GTPase NRas [K07828]
  ADCY1 (100595636): adenylate cyclase type 1 [K08041; EC 4.6.1.1]
  ADCY2 (100600367): adenylate cyclase type 2 [K08042; EC 4.6.1.1]
  ADCY3 (100586735): adenylate cyclase type 3 isoform X2 [K08043; EC 4.6.1.1]
  ADCY4 (100603282): adenylate cyclase type 4 isoform X1 [K08044; EC 4.6.1.1]
  ADCY5 (100580455): adenylate cyclase type 5 isoform X1 [K08045; EC 4.6.1.1]
  ADCY6 (100589304): adenylate cyclase type 6 [K08046; EC 4.6.1.1]
  ADCY7 (100587036): adenylate cyclase type 7 [K08047; EC 4.6.1.1]
  ADCY8 (100592592): adenylate cyclase type 8 isoform X1 [K08048; EC 4.6.1.1]
  ADCY9 (100599484): adenylate cyclase type 9 isoform X1 [K08049; EC 4.6.1.1]
  ATG13 (100598875): autophagy-related protein 13 [K08331]
  ATG5 (100585694): autophagy-related protein 5 [K08339]
  PPARG (100581046): peroxisome proliferator-activated receptor gamma isoform X1 [K08530]
  APPL1 (100599415): DCC-interacting protein 13 alpha [K08733]
  CREB5 (100600059): cyclic AMP-responsive element-binding protein 5 isoform X1 [K09047]
  CREB3L3 (100592170): cyclic AMP-responsive element-binding protein 3-like protein 3 isoform X1 [K09048]
  CREB3L1 (100594080): cyclic AMP-responsive element-binding protein 3-like protein 1 [K09048]
  CREB3L2 (100595943): cyclic AMP-responsive element-binding protein 3-like protein 2 [K09048]
  CREB3 (100597876): cyclic AMP-responsive element-binding protein 3 [K09048]
  CREB3L4 (100603387): cyclic AMP-responsive element-binding protein 3-like protein 4 isoform X1 [K09048]
  ATF6B (100598020): cyclic AMP-dependent transcription factor ATF-6 beta [K09049]
  FOXO3 (100600519): forkhead box protein O3 [K09408]
  SESN3 (100599268): sestrin 1/3 [K10141]
  SESN1 (100601789): sestrin 1/3 [K10141]
  SIRT1 (100605499): NAD-dependent protein deacetylase sirtuin-1 isoform X1 [K11411; EC 2.3.1.286]
  EHMT1 (100584465): histone-lysine N-methyltransferase EHMT1 isoform X1 [K11420; EC 2.1.1.355]
  EHMT2 (100606578): histone-lysine N-methyltransferase EHMT2 isoform X1 [K11420; EC 2.1.1.355]
  KL (100597454): klotho [K14756; EC 3.2.1.31]
  IRS1 (100607873): insulin receptor substrate 1 [K16172]
  AKT1S1 (100606336): proline-rich AKT1 substrate 1 isoform X1 [K16184]
  IRS4 (100588594): insulin receptor substrate 4 [K17446]
  RB1CC1 (100586657): RB1-inducible coiled-coil protein 1 isoform X1 [K17589]
  100584377: autophagy-related protein 101 [K19730]
  ATG101 (100605576): autophagy-related protein 101 [K19730]
  SESN2 (100592235): sestrin-2 isoform X1 [K20394]
  ULK1 (100583005): serine/threonine-protein kinase ULK1 isoform X1 [K21357; EC 2.7.11.1]
